Organism: Hymenobacter aquaticus. Proteins placed by automatic annotation (unreviewed entries).

Sub-pathway: acetyl-CoA from acetate
Step 1 of 2: acetate kinase (EC 2.7.2.1). Genes: ackA (E5K00_06230, A0A4Z0Q5V1)
  acetate + ATP = acetyl phosphate + ADP [RHEA:11352]
Step 2 of 2: phosphate acetyltransferase (EC 2.3.1.8). Genes: E5K00_06245 (A0A4Z0Q6X4)
  acetyl-CoA + phosphate = acetyl phosphate + CoA [RHEA:19521]

Pathway: acetyl-CoA biosynthesis (metabolic intermediate biosynthesis) in Hymenobacter aquaticus.
